octanoyl-[acyl-carrier protein] biosynthesis (mitochondria, yeast)

Organism: Cicer arietinum ICC4958
Source: Carietinum_icc4958Cyc enzyme list, placed on PMN pathways by enzyme name (computationally predicted pathway/genome database)

Identifier: PWY-7388
Synonyms: octanoyl-ACP biosynthesis (mitochondria, yeast)
Pathway class: Fatty Acid Biosynthesis
Evidence in the reference record: computational

Steps:
1. ATP + acetyl-CoA + hydrogen carbonate => ADP + phosphate + malonyl-CoA + H+ (EC 6.4.1.2; ACETYL-COA-CARBOXYLTRANSFER-RXN)
   enzyme: acetyl-CoA carboxylase, encoded by Ca_13285, Ca_05927, Ca_00359, Ca_06620, Ca_02122, Ca_15691, Ca_15700, Ca_28401, Ca_04758, Ca_05331
2. malonyl-CoA + a soluble [acyl-carrier protein] => coenzyme A + a malonyl-[acp] (EC 2.3.1.39; MALONYL-COA-ACP-TRANSACYL-RXN)
   enzyme: [acyl-carrier-protein] S-malonyltransferase, encoded by Ca_12316
   follows step 8, 7, 3
3. an acetyl-[acp] + a malonyl-[acp] + H+ => a soluble [acyl-carrier protein] + an acetoacetyl-[acp] + CO2 (EC 2.3.1.41, 2.3.1.179; 3-OXOACYL-ACP-SYNTH-BASE-RXN)
   no enzyme is linked to this step in the database
4. an acetoacetyl-[acp] + NADPH + H+ => a (3R)-3-hydroxybutanoyl-[acp] + NADP+ (EC 1.1.1.100; RXN-9514)
   no enzyme is linked to this step in the database
5. a (3R)-3-hydroxybutanoyl-[acp] => H2O + a (2E)-but-2-enoyl-[acp] (EC 4.2.1.59; 4.2.1.58-RXN)
   no enzyme is linked to this step in the database
6. a (2E)-but-2-enoyl-[acp] + NADPH + H+ => a butanoyl-[acp] + NADP+ (EC 1.3.1.39, 1.3.1.10; RXN-9515)
   no enzyme is linked to this step in the database
7. a butanoyl-[acp] + a malonyl-[acp] + H+ => a 3-oxohexanoyl-[acp] + CO2 + a soluble [acyl-carrier protein] (EC 2.3.1.179, 2.3.1.41; RXN-9516)
   no enzyme is linked to this step in the database
   follows step 2
8. a 3-oxohexanoyl-[acp] + 2 NADPH + 3 H+ + a malonyl-[acp] => a 3-oxooctanoyl-[acp] + 2 NADP+ + H2O + CO2 + a soluble [acyl-carrier protein] (RXN-14972)
   no enzyme is linked to this step in the database
   follows step 2
9. a 3-oxooctanoyl-[acp] + 2 NADPH + 2 H+ => an octanoyl-[acp] + 2 NADP+ + H2O (RXN-14973)
   no enzyme is linked to this step in the database

Genes (11): Ca_13285, Ca_05927, Ca_00359, Ca_06620, Ca_02122, Ca_15691, Ca_15700, Ca_28401, Ca_04758, Ca_05331, Ca_12316
